Organism: Camphora micrantha. Proteins placed by automatic annotation (unreviewed entries).

Member: alpha-1,3-mannosyl-glycoprotein 2-beta-N-acetylglucosaminyltransferase (EC 2.4.1.101). Genes: CKAN_01339500 (A0A443P1E5)
  N(4)-(alpha-D-Man-(1->3)-[alpha-D-Man-(1->3)-[alpha-D-Man-(1->6)]-alpha-D-Man-(1->6)]-beta-D-Man-(1->4)-beta-D-GlcNAc-(1->4)-beta-D-GlcNAc)-L-asparaginyl-[protein] (N-glucan mannose isomer 5A1,2) + UDP-N-acetyl-alpha-D-glucosamine = N(4)-{beta-D-GlcNAc-(1->2)-alpha-D-Man-(1->3)-[alpha-D-Man-(1->3)-[alpha-D-Man-(1->6)]-alpha-D-Man-(1->6)]-beta-D-Man-(1->4)-beta-D-GlcNAc-(1->4)-beta-D-GlcNAc}-L-asparaginyl-[protein] + UDP + H(+) [RHEA:11456]
Member: alpha-1,6-mannosyl-glycoprotein 2-beta-N-acetylglucosaminyltransferase (EC 2.4.1.143). Genes: CKAN_00108100 (A0A3S3PSS9)
  an N(4)-{beta-D-GlcNAc-(1->2)-alpha-D-Man-(1->3)-[alpha-D-Man-(1->6)]-beta-D-Man-(1->4)-beta-D-GlcNAc-(1->4)-beta-D-GlcNAc}-L-asparaginyl-[protein] + UDP-N-acetyl-alpha-D-glucosamine = N(4)-{beta-D-GlcNAc-(1->2)-alpha-D-Man-(1->3)-[beta-D-GlcNAc-(1->2)-alpha-D-Man-(1->6)]-beta-D-Man-(1->4)-beta-D-GlcNAc-(1->4)-beta-D-GlcNAc}-L-asparaginyl-[protein] + UDP + H(+) [RHEA:12941]
Member: UDP-N-acetylglucosamine--dolichyl-phosphate N-acetylglucosaminephosphotransferase (EC 2.7.8.15). Genes: CKAN_00305000 (A0A3S3ME21), CKAN_00844000 (A0A3S3Q6Y5)
  a di-trans,poly-cis-dolichyl phosphate + UDP-N-acetyl-alpha-D-glucosamine = an N-acetyl-alpha-D-glucosaminyl-diphospho-di-trans,poly-cis-dolichol + UMP [RHEA:13289]
Member: dolichyl-phosphate beta-D-mannosyltransferase (EC 2.4.1.83). Genes: CKAN_01974900 (A0A3S3P0U0)
  a di-trans,poly-cis-dolichyl phosphate + GDP-alpha-D-mannose = a di-trans,poly-cis-dolichyl beta-D-mannosyl phosphate + GDP [RHEA:21184]
Member: dolichyl-diphosphooligosaccharide--protein glycotransferase (EC 2.4.99.18). Genes: CKAN_02182000 (A0A3S3R0L9)
  a di-trans,poly-cis-dolichyl diphosphooligosaccharide + L-asparaginyl-[protein] = N(4)-(oligosaccharide-(1->4)-N-acetyl-beta-D-glucosaminyl-(1->4)-N-acetyl-beta-D-glucosaminyl)-L-asparaginyl-[protein] + a di-trans,poly-cis-dolichyl diphosphate + H(+) [RHEA:22980]
Member: GDP-Man:Man1GlcNAc2-PP-dolichol alpha-1,3-mannosyltransferase (EC 2.4.1.132); GDP-Man:Man2GlcNAc2-PP-dolichol alpha-1,6-mannosyltransferase (EC 2.4.1.257). Genes: CKAN_02582700 (A0A443Q0A1)
  a beta-D-Man-(1->4)-beta-D-GlcNAc-(1->4)-alpha-D-GlcNAc-diphospho-di-trans,poly-cis-dolichol + GDP-alpha-D-mannose = an alpha-D-Man-(1->3)-beta-D-Man-(1->4)-beta-D-GlcNAc-(1->4)-alpha-D-GlcNAc-diphospho-di-trans,poly-cis-dolichol + GDP + H(+) [RHEA:29515]
  an alpha-D-Man-(1->3)-beta-D-Man-(1->4)-beta-D-GlcNAc-(1->4)-alpha-D-GlcNAc-diphospho-di-trans,poly-cis-dolichol + GDP-alpha-D-mannose = an alpha-D-Man-(1->3)-[alpha-D-Man-(1->6)]-beta-D-Man-(1->4)-beta-D-GlcNAc-(1->4)-alpha-D-GlcNAc-diphospho-di-trans,poly-cis-dolichol + GDP + H(+) [RHEA:29519]
Member: GDP-Man:Man3GlcNAc2-PP-dolichol alpha-1,2-mannosyltransferase (EC 2.4.1.131). Genes: CKAN_02032900 (A0A3S3MWC5)
  an alpha-D-Man-(1->3)-[alpha-D-Man-(1->6)]-beta-D-Man-(1->4)-beta-D-GlcNAc-(1->4)-alpha-D-GlcNAc-diphospho-di-trans,poly-cis-dolichol + 2 GDP-alpha-D-mannose = an alpha-D-Man-(1->2)-alpha-D-Man-(1->2)-alpha-D-Man-(1->3)-[alpha-D-Man-(1->6)]-beta-D-Man-(1->4)-beta-D-GlcNAc-(1->4)-alpha-D-GlcNAc-diphospho-di-trans,poly-cis-dolichol + 2 GDP + 2 H(+) [RHEA:29523]
Member: ditrans,polycis-polyprenyl diphosphate synthase [(2E,6E)-farnesyl diphosphate specific] (EC 2.5.1.87). Genes: CKAN_02654000 (A0A3S3PAL3), CKAN_00006800 (A0A443N049), CKAN_02282500 (A0A443PS62)
  n isopentenyl diphosphate + (2E,6E)-farnesyl diphosphate = a di-trans,poly-cis-polyprenyl diphosphate + n diphosphate [RHEA:53008]
Other members. Genes: CKAN_00713200 (A0A3S3M7P5), CKAN_00052300 (A0A3S3M9C2), CKAN_00322400 (A0A3S3MJG3), CKAN_00980500 (A0A3S3MRM6), CKAN_01916800 (A0A3S3MUN7), CKAN_02234900 (A0A3S3MZQ9), CKAN_01296100 (A0A3S3N2C8), CKAN_00117100 (A0A3S3N554), CKAN_02017500 (A0A3S3N9V2), CKAN_00707500 (A0A3S3NFC6), CKAN_02313300 (A0A3S3NKD6), CKAN_02572900 (A0A3S3NXG3), CKAN_01780700 (A0A3S3NXU1), CKAN_00614200 (A0A3S3NYF4), CKAN_00691100 (A0A3S3NZP1), CKAN_02245500 (A0A3S3P4K2), CKAN_02622100 (A0A3S3PA09), CKAN_01635400 (A0A3S3PBT9), CKAN_01743700 (A0A3S3PDN2), CKAN_00827800 (A0A3S3Q5G5), CKAN_01274100 (A0A3S3QG72), CKAN_01912000 (A0A3S3QT05), CKAN_02148200 (A0A3S3QXQ3), CKAN_02177800 (A0A3S3R0J6), CKAN_01052300 (A0A3S4NUI7), CKAN_02572000 (A0A3S4PY53), CKAN_00199600 (A0A443N5A8), CKAN_00258800 (A0A443N6X1), CKAN_00368900 (A0A443N9Y5), CKAN_00452000 (A0A443NC79), CKAN_00657800 (A0A443NHV6), CKAN_00949600 (A0A443NQQ0), CKAN_01366100 (A0A443P289), CKAN_01802900 (A0A443PDZ5), CKAN_01922400 (A0A443PHB9), CKAN_01937200 (A0A443PHN2), CKAN_01961200 (A0A443PIC2), CKAN_02207700 (A0A443PPZ9), CKAN_02380500 (A0A443PUR9), CKAN_02433300 (A0A443PW96)

Pathway: protein glycosylation (protein modification) in Camphora micrantha.
